Organism: Dromaius novaehollandiae. Proteins placed by automatic annotation (unreviewed entries).

Member: gluconokinase (EC 2.7.1.12). Genes: LOC135324366 (A0A8C4JX68)
  D-gluconate + ATP = 6-phospho-D-gluconate + ADP + H(+) [RHEA:19433]

Pathway: D-gluconate degradation (carbohydrate acid metabolism) in Dromaius novaehollandiae.
